# Protein export - Georgenia phoenicis
KEGG pathway gpe03060
Organism: Georgenia phoenicis (Prokaryotes > Bacteria > Actinomycetota > Georgenia)
Derived from the reference map by orthology, which does not show that the pathway is active here.
Only part of this genome's gene assignments is listed here.
Class: Genetic Information Processing > Folding, sorting and degradation

The protein export is the active transport of proteins from the cytoplasm to the exterior of the cell, or to the periplasmic compartment in Gram-negative bacteria. The sec dependent pathway is the general protein export system that transports newly synthesized proteins into or across the cell membrane. The translocation channel is formed from a conserved trimeric membrane protein complex, called the Sec61/SecY complex. The twin-arginine translocation (Tat) pathway is another protein transport system that transports folded proteins in bacteria, archaea, and chloroplasts. Many Tat systems comprise three functionally different membrane proteins, TatA, TatB, and TatC, but TatA and TatE seem to have overlapping functions, with TatA having by far the more important role.

Genes:
- ffs (AA0005_00735): signal recognition particle 4.5S RNA [K01983]
- secG (AA0005_09730): preprotein translocase subunit SecG [K03075]
